Pathway: Glycerolipid metabolism - Stutzerimonas balearica
KEGG pathway pbm00561
Organism: Stutzerimonas balearica (Prokaryotes > Bacteria > other Gammaproteobacteria > Stutzerimonas)
Genes are placed on KEGG's reference pathway by orthology. The organism may not use every step.
Class: Metabolism > Lipid metabolism

Acylglycerol degradation (module M00098, partly present):
1. Triacylglycerol => 1,2-Diacyl-sn-glycerol. Triacylglycerol + H2O <=> 1,2-Diacyl-sn-glycerol + Fatty acid (R02250, EC 3.1.1.3). Catalysed by triacylglycerol lipase: CL52_08480.
2. 1,2-Diacyl-sn-glycerol => 1-Acylglycerol. 1,2-Diacyl-sn-glycerol + H2O <=> 1-Acylglycerol + Fatty acid (R02687, EC 3.1.1.3). Catalysed by triacylglycerol lipase: CL52_08480.
3. 1-Acylglycerol => Glycerol. Reaction R01351. No gene is listed for this step.

Further reactions:
* sn-Glycerol 3-phosphate => 1-Acyl-sn-glycerol 3-phosphate. sn-Glycerol 3-phosphate + Acyl-CoA <=> 1-Acyl-sn-glycerol 3-phosphate + CoA (R00851, EC 2.3.1.15). Catalysed by glycerol-3-phosphate O-acyltransferase: CL52_06460.
* 1-Acyl-sn-glycerol 3-phosphate => Phosphatidate. Phosphatidate + CoA <=> 1-Acyl-sn-glycerol 3-phosphate + Acyl-CoA (R02241, EC 2.3.1.51). Catalysed by 1-acyl-sn-glycerol-3-phosphate acyltransferase: CL52_00035.
* Glycerol => sn-Glycerol 3-phosphate. ATP + Glycerol <=> ADP + sn-Glycerol 3-phosphate (R00847, EC 2.7.1.30). Catalysed by glycerol kinase: glpK (CL52_12710).
* Acyl phosphate + sn-Glycerol 3-phosphate => 1-Acyl-sn-glycerol 3-phosphate. Acyl phosphate + sn-Glycerol 3-phosphate <=> 1-Acyl-sn-glycerol 3-phosphate + Orthophosphate (R12241, EC 2.3.1.275). Catalysed by acyl phosphate:glycerol-3-phosphate acyltransferase: CL52_02780.
* 1,2-Diacyl-sn-glycerol => Phosphatidate. ATP + 1,2-Diacyl-sn-glycerol <=> ADP + Phosphatidate (R02240, EC 2.7.1.107). Catalysed by diacylglycerol kinase (ATP): CL52_03825, CL52_19425.
* D-Glycerate => 2-Phospho-D-glycerate. D-Glycerate + ATP <=> 2-Phospho-D-glycerate + ADP (R08572, EC 2.7.1.165). Catalysed by glycerate 2-kinase: CL52_05455.
* Glycerol <=> D-Glyceraldehyde. Glycerol + NADP+ <=> D-Glyceraldehyde + NADPH + H+ (R01041, EC 1.1.1.2). Catalysed by alcohol dehydrogenase (NADP+): CL52_06125.
* Acyl-[acyl-carrier protein] => Acyl phosphate. Acyl-[acyl-carrier protein] + Orthophosphate <=> Acyl phosphate + Acyl-carrier protein (R12240, EC 2.3.1.274). Catalysed by phosphate acyltransferase: CL52_07300.
